A KEGG organism pathway
Organism: Aeromicrobium sp. A1-2 (Prokaryotes > Bacteria > Actinomycetota > Aeromicrobium)
Genes are placed on KEGG's reference pathway by orthology. The organism may not use every step.

## Genes
* C6I20_15965: carnitine dehydratase [K01796; EC 5.1.99.4]
* C6I20_00280: acyl-CoA oxidase [K00232; EC 1.3.3.6]
* C6I20_00795: AMP-dependent synthetase [K01897; EC 6.2.1.3]
* C6I20_03700: AMP-dependent synthetase [K01897; EC 6.2.1.3]
* C6I20_04505: long-chain fatty acid--CoA ligase [K01897; EC 6.2.1.3]
* C6I20_05535: long-chain fatty acid--CoA ligase [K01897; EC 6.2.1.3]
* C6I20_06025: AMP-dependent synthetase [K01897; EC 6.2.1.3]
* C6I20_07535: long-chain fatty acid--CoA ligase [K01897; EC 6.2.1.3]
* C6I20_13715: AMP-dependent synthetase [K01897; EC 6.2.1.3]
* C6I20_13875: long-chain-fatty-acid--CoA ligase [K01897; EC 6.2.1.3]
* C6I20_15550: acyl-CoA synthetase [K01897; EC 6.2.1.3]
* C6I20_15600: long-chain fatty acid--CoA ligase [K01897; EC 6.2.1.3]
* C6I20_02660: NAD(+) diphosphatase [K03426; EC 3.6.1.22]
* C6I20_02030: NADP-dependent isocitrate dehydrogenase [K00031; EC 1.1.1.42]
* C6I20_15195: hydroxymethylglutaryl-CoA lyase [K01640; EC 4.1.3.4]
* C6I20_02015: catalase [K03781; EC 1.11.1.6]
* C6I20_07200: superoxide dismutase [K04564; EC 1.15.1.1]

Name of this pathway: Peroxisome - Aeromicrobium sp. A1-2
KEGG pathway aeb04146
Class: Cellular Processes > Transport and catabolism

Peroxisomes are essential organelles that play a key role in redox signalling and lipid homeostasis. They contribute to many crucial metabolic processes such as fatty acid oxidation, biosynthesis of ether lipids and free radical detoxification. The biogenesis of peroxisomes starts with the early peroxins PEX3, PEX16 and PEX19 and proceeds via several steps. The import of membrane proteins into peroxisomes needs PEX19 for recognition, targeting and insertion via docking at PEX3. Matrix proteins in the cytosol are recognized by peroxisomal targeting signals (PTS) and transported to the docking complex at the peroxisomal membrane. Peroxisomes' deficiencies lead to severe and often fatal inherited peroxisomal disorders (PD). PDs are usually classified in two groups. The first group is disorders of peroxisome biogenesis which include Zellweger syndrome, and the second group is single peroxisomal enzyme deficiencies.
